Pyruvate oxidation in Romboutsia sp. CE17

Genome GCF_012317385.1 (Clostridia); 5 of 10 orthologous groups present.

- PorA, Pyruvate:ferredoxin oxidoreductase or related 2-oxoacid:ferredoxin oxidoreductase, alpha subunit (COG0674; EC 1.2.7.1): HF520_RS10185 (WP_168573923.1, 1184 aa)
- PorB, Pyruvate:ferredoxin oxidoreductase or related 2-oxoacid:ferredoxin oxidoreductase, beta subunit (COG1013; EC 1.2.7.1): HF520_RS10185 (WP_168573923.1, 1184 aa)
- PorG, Pyruvate:ferredoxin oxidoreductase or related 2-oxoacid:ferredoxin oxidoreductase, gamma subunit (COG1014; EC 1.2.7.1): HF520_RS03420 (WP_168572689.1, 189 aa), HF520_RS10185 (WP_168573923.1, 1184 aa)
- PorD, Pyruvate:ferredoxin oxidoreductase or related 2-oxoacid:ferredoxin oxidoreductase, delta subunit (COG1144; EC 1.2.7.1): HF520_RS06830 (WP_168573305.1, 421 aa), HF520_RS14645 (WP_168574616.1, 458 aa), HF520_RS15120 (WP_168574700.1, 369 aa)
- PflD, Pyruvate-formate lyase (COG1882; EC 2.3.1.54): HF520_RS01760 (WP_168572395.1, 497 aa), HF520_RS11165 (WP_168574825.1, 743 aa)
Not found in this genome: AcoB (COG0022), AceF (COG0508), AcoA (COG1071), AceE (COG2609), PDC1 (COG3961)
